Glyoxylate cycle in Vibrio caribbeanicus ATCC BAA-2122

Class: Carbohydrate metabolism. Proteins placed by automatic annotation (unreviewed entries).

Sub-pathway: (S)-malate from isocitrate
Step 2 of 2: malate synthase (EC 2.3.3.9). Genes: VIBC2010_10746 (E3BMT5)
  glyoxylate + acetyl-CoA + H2O = (S)-malate + CoA + H(+) [RHEA:18181]
